Pathway: Propanoate metabolism - Bartonella alsatica
KEGG pathway bals00640
Organism: Bartonella alsatica (Prokaryotes > Bacteria > Alphaproteobacteria > Bartonella)
Genes are placed on KEGG's reference pathway by orthology. The organism may not use every step.
Class: Metabolism > Carbohydrate metabolism

Reactions
Propanoyl-CoA <=> Propionyladenylate. Propionyladenylate + CoA <=> AMP + Propanoyl-CoA (R00926, EC 6.2.1.1). Catalysed by acetyl-CoA synthetase: acs (HWV54_03380).
Propionyladenylate <=> Propanoate. ATP + Propanoate <=> Diphosphate + Propionyladenylate (R01354, EC 6.2.1.1). Catalysed by acetyl-CoA synthetase: acs.
Enzyme N6-(dihydrolipoyl)lysine => Enzyme N6-(lipoyl)lysine. Enzyme N6-(dihydrolipoyl)lysine + NAD+ <=> Enzyme N6-(lipoyl)lysine + NADH + H+ (R07618, EC 1.8.1.4). Catalysed by dihydrolipoyl dehydrogenase: HWV54_03865, lpdA (HWV54_06330).
Acetyl-CoA => Malonyl-CoA. ATP + Acetyl-CoA + HCO3- <=> ADP + Orthophosphate + Malonyl-CoA (R00742, EC 6.4.1.2). Catalysed by acetyl-CoA carboxylase, biotin carboxylase subunit: accC (HWV54_06505); acetyl-CoA carboxylase carboxyl transferase subunit alpha: HWV54_03785; acetyl-CoA carboxylase carboxyl transferase subunit beta: HWV54_04115; acetyl-CoA carboxylase biotin carboxyl carrier protein: HWV54_06510.
Succinate <=> Succinyl-CoA. ATP + Succinate + CoA <=> ADP + Orthophosphate + Succinyl-CoA (R00405, EC 6.2.1.5). Catalysed by succinyl-CoA synthetase alpha subunit: sucD (HWV54_03880); succinyl-CoA synthetase beta subunit: sucC (HWV54_03885).

Compounds on the reference map, across all species
Acetyl-CoA; Succinate; Thiamin diphosphate; Malonyl-CoA; Succinyl-CoA; beta-Alanine; Propanoyl-CoA; 2-Oxobutanoate; Glycerone phosphate; Propanoate; (S)-Lactate; 3-Oxopropanoate; (S)-Lactaldehyde; Propanal; Acrylic acid; Methylglyoxal; Propane-1,2-diol; (S)-Methylmalonyl-CoA; Propynoate; Lactoyl-CoA; Propenoyl-CoA; 3-Hydroxypropanoate; (R)-Methylmalonyl-CoA; Methylmalonate; 2-Methylcitrate; beta-Alanyl-CoA; Propanoyl phosphate; (Z)-But-2-ene-1,2,3-tricarboxylate; (2S,3R)-3-Hydroxybutane-1,2,3-tricarboxylate; Hydroxyacetone; 3-Hydroxypropionyl-CoA; Propane-1-ol; Propionyladenylate; 2-Hydroxybutanoic acid; 3-Oxopropionyl-CoA; (S)-Methylmalonate semialdehyde; Enzyme N6-(lipoyl)lysine; Enzyme N6-(dihydrolipoyl)lysine; 2-(alpha-Hydroxypropyl)thiamine diphosphate; Enzyme N6-(S-propyldihydrolipoyl)lysine; 2-Methyl-trans-aconitate

Related pathways
Glycolysis / Gluconeogenesis; Citrate cycle (TCA cycle); Glycine, serine and threonine metabolism; Cysteine and methionine metabolism; Valine, leucine and isoleucine degradation; beta-Alanine metabolism; Pyruvate metabolism; C5-Branched dibasic acid metabolism; Pantothenate and CoA biosynthesis
